Pathway: Degradation of flavonoids - Ketogulonicigenium vulgare Y25
KEGG pathway kvu00946
Organism: Ketogulonicigenium vulgare Y25 (Prokaryotes > Bacteria > Alphaproteobacteria > Ketogulonicigenium)
Derived from the reference map by orthology, which does not show that the pathway is active here.
Class: Metabolism > Biosynthesis of other secondary metabolites

Reactions
- Daidzin => Daidzein. Daidzin + H2O <=> Daidzein + beta-D-Glucose (R13051, EC 3.2.1.21). Catalysed by beta-glucosidase: EIO_0664, EIO_1445; beta-glucosidase: EIO_1873.
- Genistin => Genistein. Genistin + H2O <=> Genistein + beta-D-Glucose (R13052, EC 3.2.1.21). Catalysed by beta-glucosidase: EIO_0664, EIO_1445; beta-glucosidase: EIO_1873.
- Isoquercitrin => Quercetin. Isoquercitrin + H2O <=> Quercetin + beta-D-Glucose (R13065, EC 3.2.1.21). Catalysed by beta-glucosidase: EIO_0664, EIO_1445; beta-glucosidase: EIO_1873.
- Naringenin 7-O-beta-D-glucoside => Naringenin. Naringenin 7-O-beta-D-glucoside + H2O <=> Naringenin + beta-D-Glucose (R13081, EC 3.2.1.21). Catalysed by beta-glucosidase: EIO_0664, EIO_1445; beta-glucosidase: EIO_1873.
